Organism: Solanum tuberosum
Source: PotatoCyc_SGN Gramene table (computationally predicted pathway/genome database)

Reaction steps:
1. L-homocysteine + glycine betaine => L-methionine + N,N-dimethylglycine (EC 2.1.1.5)
   no enzyme is linked to this step in the database
2. N,N-dimethylglycine + a tetrahydrofolate + an oxidized electron-transfer flavoprotein + H+ => sarcosine + a 5,10-methylenetetrahydrofolate + a reduced electron-transfer flavoprotein (EC 1.5.8.4)
   no enzyme is linked to this step in the database
3. dioxygen + H2O + sarcosine => glycine + formaldehyde + hydrogen peroxide (EC 1.5.3.1)
   no enzyme is linked to this step in the database
4. L-serine + a tetrahydrofolate <=> glycine + a 5,10-methylenetetrahydrofolate + H2O (EC 2.1.2.1)
   enzyme: GLYCINE HYDROXYMETHYLTRANSFERASE, encoded by SGNU281125, SGNU279960, SGNU288632, SGNU270808, SGNU294133, SGNU290965, SGNU287947, SGNU294373, SGNU273006, SGNU287946
5. L-serine => pyruvate + ammonium (EC 4.3.1.17)
   enzyme: LSD1, encoded by SGNU276998, SGNU271290, SGNU271291

Genes (13): SGNU281125, SGNU279960, SGNU288632, SGNU270808, SGNU294133, SGNU290965, SGNU287947, SGNU294373, SGNU273006, SGNU287946, SGNU276998, SGNU271290, SGNU271291

Pathway name: glycine betaine degradation

Identifier: PWY-3661
Pathway class: Amide, Amidine, Amine, and Polyamine Degradation
Expected taxonomic range: Bacteria
Evidence in the reference record: computational

Summary (from the reference record of this pathway):
Glycine betaine (N,N,N-trimethylglycine) is a very efficient osmolyte found in a wide range of bacteria and plants, where it is accumulated at high cytoplasmic concentrations in response to osmotic stress, to act as an osmoprotectant [PMID 9736747].

Many organisms are also able to catabolize glycine betaine, using it as a sole source for both carbon and nitrogen [PMID 3290197, 6406829].

The degradation of glycine betaine, as well as its potential precursor, choline, have been proposed to exist as a mechanism for osmoregulation in Sinorhizobium meliloti and other organisms. When the bacteria grow at inhibitory osmolarity the enzyme activities that lead to glycine betaine degradation decrease, while the enzyme activities that convert choline to glycine betaine either remain constant or increase. In this way, a high concentration of glycine betaine can be maintained in osmotically stressed cells [PMID 3290197].

The degradation of glycine betaine proceeds by sequential demethylation [PMID 3290197]. The first methyl group is removed by glycine betaine transmethylase, producing N,N-dimethylglycine (DMG). The second methyl group is removed by the enzyme dimethylglycine dehydrogenase, forming N-methylglycine, or sarcosine, and the third methyl is removed by sarcosine oxidase (or in some organisms, monomethylglycine dehydrogenase), producing glycine and formaldehyde.

Sarcosine oxidase is a complex enzyme, containing four cofactors, one of which is tetrahydrofolate (THF). In the presence of THF the enzyme does not produce formaldehyde, but instead transfers the single carbon unit to THF, resulting in glycine and methylenetetrahydrofolate. Glycine and methylenetetrahydrofolate are the substrates of the enzyme serine hydroxymethyltransferase, which removes the single carbon unit from methylenetetrahydrofolate and transfers it to glycine, producing L-serine. Since at least in some cases the gene encoding the serine hydroxymethyltransferase is adjacent to the genes encoding the sarcosine oxidase subunits, it is very likely that L-serine is indeed the final product of this degradation pathway [PMID 9185627]. Much work has been done with sarcosine oxidase from Corynebacterium sp. P-1 [PMID 7692961, 7543100, 8611516, 11330998], but similar enzymes from other organisms have also been characterized [PMID 11422368].
